# Cell cycle organisation > DNA replication > preinitiation > helicase loading factor (CDC6)

Organism: Oryza brachyantha
Source: MapMan bin assignment (PLAZA 5.0)

Genes assigned to this bin (1):
- OB01G46480

Identifier: 13.2.1.4
Parent bin: Cell cycle organisation > DNA replication > preinitiation
